EMBL GEMs Actinomadura hibisca NBRC 15177: Carbohydrates and related molecules
Organism: Actinomadura hibisca NBRC 15177
12 reactions and 6 genes.
The model file names no subsystems; reactions are grouped by the subsystem or pathway that their identifiers have in BiGG, VMH, KEGG or MetaCyc, so a group may be only a fragment of its pathway.

1. Aldehyde dehydrogenase  propanal  NAD
   H2O + NAD+ + Propanal => 2 H+ + NADH + Propionate (n-C3:0)  (cytosol)
   Genes: WP_067491865.1

2. Aldehyde dehydrogenase  aminoacetaldehyde  NAD
   H2O + NAD+ + Aminoacetaldehyde => Glycine + H+ + NADH  (cytosol)
   Genes: WP_067491865.1

3. Aldehyde dehydrogenase  hexanal  NAD, EC 1.2.1.3, 1.2.1.36, 1.2.1.48
   H2O + NAD+ + Hexanal => 2 H+ + Hexanoate (n-C6:0) + NADH  (cytosol)
   Genes: WP_067491865.1

4. Arabinose reductase, EC 1.1.1.2, 1.1.1.21
   L-Arabinose + H+ + NADPH <=> NADP+ + L Arabinitol  (cytosol)
   Genes: WP_067480842.1

5. Beta glucosidase  cellobiose, EC 3.2.1.21, 3.2.1.74
   H2O + Cellobiose => 2 D-Glucose  (extracellular space)
   Genes: WP_067482544.1

6. Beta glucosidase  methyl alpha D glucoside, EC 3.2.1.21
   H2O + Alpha Methyl D glucoside => D-Glucose + Methanol  (extracellular space)
   Genes: WP_067482544.1

7. Beta glucosidase, EC 3.2.1.21
   H2O + Beta Methylglucoside => D-Glucose + Methanol  (extracellular space)
   Genes: WP_067482544.1

8. Glyoxalate carboligase, EC 4.1.1.47
   2 Glyoxylate + H+ => CO2 + 2 Hydroxy 3 oxopropanoate  (cytosol)
   Genes: WP_067485510.1

9. 2 hydroxy 3 oxopropionate reductase  NAD, EC 1.1.1, 1.1.1.60
   (R)-Glycerate + NAD+ <=> H+ + NADH + 2 Hydroxy 3 oxopropanoate  (cytosol)
   Genes: WP_083982092.1

10. Gluconokinase, EC 2.7.1.12
   ATP + D Gluconate => 6-Phospho-D-gluconate + ADP + H+  (cytosol)

11. B phosphoglucomutase, EC 5.4.2.6
   Beta D glucose 6 phosphate <=> Beta D Glucose 1 phosphate  (cytosol)

12. Salicin 6 phosphate glucohydrolase, EC 3.2.1.86
   H2O + Salicin 6-phosphate => D-Glucose 6-phosphate + 2 Hydroxymethyl phenol  (cytosol)
   Genes: WP_067482544.1 or WP_067483236.1